MapMan bin: Cell cycle organisation > organellar DNA replication > DNA primase and helicase (TWINKLE)
Species: Oryza sativa Kitaake
Database: MapMan bin assignment (PLAZA 5.0)
Identifier: 13.5.2
Parent bin: Cell cycle organisation > organellar DNA replication

Genes assigned to this bin (1):
- OsKitaake06g249300
